# Glycerophospholipid metabolism - Enterobacter cancerogenus
KEGG pathway ecan00564
Organism: Enterobacter cancerogenus (Prokaryotes > Bacteria > Enterobacteria > Enterobacter)
Derived from the reference map by orthology, which does not show that the pathway is active here.
Class: Metabolism > Lipid metabolism

## Phosphatidylethanolamine (PE) biosynthesis, PA => PS => PE (module M00093, complete in this genome)
(1) Phosphatidate => CDP-diacylglycerol. CTP + Phosphatidate <=> Diphosphate + CDP-diacylglycerol (R01799, EC 2.7.7.41). Catalysed by phosphatidate cytidylyltransferase: CWI88_18055.
(2) CDP-diacylglycerol => Phosphatidylserine. CDP-diacylglycerol + L-Serine <=> CMP + Phosphatidylserine (R01800, EC 2.7.8.8). Catalysed by CDP-diacylglycerol---serine O-phosphatidyltransferase: CWI88_05615.
(3) Phosphatidylserine => Phosphatidylethanolamine. Phosphatidylserine <=> Phosphatidylethanolamine + CO2 (R02055, EC 4.1.1.65). Catalysed by phosphatidylserine decarboxylase: CWI88_12035, psd (CWI88_20230).

## Further reactions
1,2-Diacyl-sn-glycerol => Phosphatidate. ATP + 1,2-Diacyl-sn-glycerol <=> ADP + Phosphatidate (R02240, EC 2.7.1.107). Catalysed by diacylglycerol kinase (ATP): CWI88_01435.
Phosphatidylcholine => 1-Acyl-sn-glycero-3-phosphocholine. Phosphatidylcholine + H2O <=> 1-Acyl-sn-glycero-3-phosphocholine + Fatty acid (R01315, EC 3.1.1.4). Catalysed by phospholipase A1/A2: CWI88_21815.
Phosphatidylcholine => 2-Acyl-sn-glycero-3-phosphocholine. Phosphatidylcholine + H2O <=> 2-Acyl-sn-glycero-3-phosphocholine + Fatty acid (R01316, EC 3.1.1.32). Catalysed by phospholipase A1/A2: CWI88_21815.
sn-Glycero-3-phosphocholine => sn-Glycerol 3-phosphate + Choline. sn-Glycero-3-phosphocholine + H2O <=> Choline + sn-Glycerol 3-phosphate (R01030, EC 3.1.4.46). Catalysed by glycerophosphoryl diester phosphodiesterase: CWI88_06945, CWI88_21190.
sn-Glycerol 3-phosphate <=> Glycerone phosphate. sn-Glycerol 3-phosphate + NAD+ <=> Glycerone phosphate + NADH + H+ (R00842, EC 1.1.1.94). Catalysed by glycerol-3-phosphate dehydrogenase (NAD(P)+): CWI88_00765.
1-Acyl-sn-glycerol 3-phosphate => Phosphatidate. Phosphatidate + CoA <=> 1-Acyl-sn-glycerol 3-phosphate + Acyl-CoA (R02241, EC 2.3.1.51). Catalysed by 1-acyl-sn-glycerol-3-phosphate acyltransferase: CWI88_03335.
sn-Glycerol 3-phosphate <=> Glycerone phosphate. sn-Glycerol 3-phosphate + NADP+ <=> Glycerone phosphate + NADPH + H+ (R00844, EC 1.1.1.94). Catalysed by glycerol-3-phosphate dehydrogenase (NAD(P)+): CWI88_00765.
sn-Glycerol 3-phosphate <=> Glycerone phosphate. sn-Glycerol 3-phosphate + FAD <=> Glycerone phosphate + FADH2 (R00848, EC 1.1.5.3). Catalysed by glycerol-3-phosphate dehydrogenase: CWI88_06935, CWI88_21105; glycerol-3-phosphate dehydrogenase subunit B: CWI88_06930; glycerol-3-phosphate dehydrogenase subunit C: glpC (CWI88_06925).
sn-Glycerol 3-phosphate => 1-Acyl-sn-glycerol 3-phosphate. sn-Glycerol 3-phosphate + Acyl-CoA <=> 1-Acyl-sn-glycerol 3-phosphate + CoA (R00851, EC 2.3.1.15). Catalysed by glycerol-3-phosphate O-acyltransferase: CWI88_01430.
sn-Glycerol 3-phosphate => 1-Acyl-sn-glycerol 3-phosphate. Acyl phosphate + sn-Glycerol 3-phosphate <=> 1-Acyl-sn-glycerol 3-phosphate + Orthophosphate (R12241, EC 2.3.1.275). Catalysed by acyl phosphate:glycerol-3-phosphate acyltransferase: CWI88_03135.
Phosphatidylserine => 2-Acyl-sn-glycero-3-phosphoserine. Phosphatidylserine + H2O <=> 2-Acyl-sn-glycero-3-phosphoserine + Fatty acid (R04034, EC 3.1.1.32). Catalysed by phospholipase A1/A2: CWI88_21815.
Phosphatidylethanolamine => 1-Acyl-sn-glycero-3-phosphoethanolamine. Phosphatidylethanolamine + H2O <=> 1-Acyl-sn-glycero-3-phosphoethanolamine + Fatty acid (R02053, EC 3.1.1.4). Catalysed by phospholipase A1/A2: CWI88_21815.
sn-Glycero-3-phosphoethanolamine => Ethanolamine + sn-Glycerol 3-phosphate. sn-Glycero-3-phosphoethanolamine + H2O <=> Ethanolamine + sn-Glycerol 3-phosphate (R01470, EC 3.1.4.46). Catalysed by glycerophosphoryl diester phosphodiesterase: CWI88_06945, CWI88_21190.
Phosphatidylethanolamine => 2-Acyl-sn-glycero-3-phosphoethanolamine. Phosphatidylethanolamine + H2O <=> 2-Acyl-sn-glycero-3-phosphoethanolamine + Fatty acid (R02054, EC 3.1.1.32). Catalysed by phospholipase A1/A2: CWI88_21815.
2-Acyl-sn-glycero-3-phosphoethanolamine => Phosphatidylethanolamine. Acyl-[acyl-carrier protein] + 2-Acyl-sn-glycero-3-phosphoethanolamine <=> Acyl-carrier protein + Phosphatidylethanolamine (R04864, EC 2.3.1.40). Catalysed by acyl-[acyl-carrier-protein]-phospholipid O-acyltransferase / long-chain-fatty-acid--[acyl-carrier-protein] ligase: CWI88_04325.
CDP-diacylglycerol => Phosphatidate. CDP-diacylglycerol + H2O <=> CMP + Phosphatidate (R01797, EC 3.6.1.26). Catalysed by CDP-diacylglycerol pyrophosphatase: CWI88_22270.
CDP-diacylglycerol => Phosphatidylglycerophosphate. CDP-diacylglycerol + sn-Glycerol 3-phosphate <=> CMP + Phosphatidylglycerophosphate (R01801, EC 2.7.8.5). Catalysed by CDP-diacylglycerol---glycerol-3-phosphate 3-phosphatidyltransferase: CWI88_08470.
Phosphatidylglycerophosphate => Phosphatidylglycerol. Phosphatidylglycerophosphate + H2O <=> Phosphatidylglycerol + Orthophosphate (R02029, EC 3.1.3.27). Catalysed by phosphatidylglycerophosphatase B: CWI88_10475; phosphatidylglycerophosphatase C: CWI88_05750.
Phosphatidylglycerol => Cardiolipin. 2 Phosphatidylglycerol <=> Cardiolipin + Glycerol (R07390, EC 2.7.8.-). Catalysed by cardiolipin synthase A/B: cls (CWI88_09805), CWI88_15510.

## Other genes on the map
CWI88_21785: lysophospholipase [K01048; EC 3.1.1.5]

## Modules complete in this genome
Phosphatidylethanolamine (PE) biosynthesis, PA => PS => PE (M00093)
